# External stimuli response > drought > stomatal closure signalling > calcium sensor (CAS)

Organism: Beta vulgaris
Source: MapMan bin assignment (PLAZA 5.0)

Genes assigned to this bin (1):
- EL10Ac5g11222

Identifier: 26.5.1.2
Parent bin: External stimuli response > drought > stomatal closure signalling
